Tyrosine metabolism - Nodularia spumigena
KEGG pathway nsp00350
Organism: Nodularia spumigena (Prokaryotes > Bacteria > Cyanobacteriota > Nodularia)
Projected from a reference pathway through KEGG orthologs, so not all of it need apply to this organism.
Class: Metabolism > Amino acid metabolism

## Reactions
3-(4-Hydroxyphenyl)pyruvate => Homogentisate. 3-(4-Hydroxyphenyl)pyruvate + Oxygen <=> Homogentisate + CO2 (R02521, EC 1.13.11.27). Catalysed by 4-hydroxyphenylpyruvate dioxygenase: hpd (BMF81_04180).
Succinate semialdehyde => Succinate. Succinate semialdehyde + NAD+ + H2O <=> Succinate + NADH + H+ (R00713, EC 1.2.1.16). Catalysed by succinate-semialdehyde dehydrogenase / glutarate-semialdehyde dehydrogenase: gabD (BMF81_03040).
Succinate semialdehyde => Succinate. Succinate semialdehyde + NADP+ + H2O <=> Succinate + NADPH + H+ (R00714, EC 1.2.1.16, 1.2.1.79). Catalysed by succinate-semialdehyde dehydrogenase / glutarate-semialdehyde dehydrogenase: gabD.
